Organism: Janibacter indicus. Proteins placed by automatic annotation (unreviewed entries).

Sub-pathway: (R)-pantoate from 3-methyl-2-oxobutanoate
Step 1 of 2: 3-methyl-2-oxobutanoate hydroxymethyltransferase (EC 2.1.2.11). Genes: panB (ASJ30_09100, A0A1L3MGY7)
  (6R)-5,10-methylene-5,6,7,8-tetrahydrofolate + 3-methyl-2-oxobutanoate + H2O = 2-dehydropantoate + (6S)-5,6,7,8-tetrahydrofolate [RHEA:11824]
Step 2 of 2: 2-dehydropantoate 2-reductase (EC 1.1.1.169). Genes: ASJ30_14185 (A0A1L3MLK7)
  (R)-pantoate + NADP(+) = 2-dehydropantoate + NADPH + H(+) [RHEA:16233]

Sub-pathway: beta-alanine from L-aspartate
Step 1 of 1: aspartate 1-decarboxylase (EC 4.1.1.11). Genes: panD (ASJ30_12770, A0A1L3MJD6)
  L-aspartate + H(+) = beta-alanine + CO2 [RHEA:19497]

Sub-pathway: (R)-pantothenate from (R)-pantoate and beta-alanine
Step 1 of 1: pantoate--beta-alanine ligase (AMP-forming) (EC 6.3.2.1). Genes: panC (ASJ30_12775, A0A1L3MIQ8)
  (R)-pantoate + beta-alanine + ATP = (R)-pantothenate + AMP + diphosphate + H(+) [RHEA:10912]

Pathway: (R)-pantothenate biosynthesis (cofactor biosynthesis) in Janibacter indicus.
